Lipopolysaccharide biosynthesis in Phreatobacter stygius

Class: Bacterial outer membrane biogenesis. Proteins placed by automatic annotation (unreviewed entries).

Member: 3-deoxy-8-phosphooctulonate synthase (EC 2.5.1.55). Genes: kdsA (E8M01_32855, A0A4D7BLL2)
  D-arabinose 5-phosphate + phosphoenolpyruvate + H2O = 3-deoxy-alpha-D-manno-2-octulosonate-8-phosphate + phosphate [RHEA:14053]
